Organism: Colletotrichum plurivorum. Proteins placed by automatic annotation (unreviewed entries).

Sub-pathway: 2-hydroxy-3-oxobutyl phosphate from D-ribulose 5-phosphate
Step 1 of 1: 3,4-dihydroxy-2-butanone-4-phosphate synthase (EC 4.1.99.12). Genes: CPLU01_05436 (A0A8H6KLJ2)
  D-ribulose 5-phosphate = (2S)-2-hydroxy-3-oxobutyl phosphate + formate + H(+) [RHEA:18457]

Sub-pathway: riboflavin from 2-hydroxy-3-oxobutyl phosphate and 5-amino-6-(D-ribitylamino)uracil
Step 1 of 2: 6,7-dimethyl-8-ribityllumazine synthase (EC 2.5.1.78). Genes: CPLU01_05363 (A0A8H6NIE2)
  (2S)-2-hydroxy-3-oxobutyl phosphate + 5-amino-6-(D-ribitylamino)uracil = 6,7-dimethyl-8-(1-D-ribityl)lumazine + phosphate + 2 H2O + H(+) [RHEA:26152]

Pathway: riboflavin biosynthesis (cofactor biosynthesis) in Colletotrichum plurivorum.
